A KEGG organism pathway
Organism: Pseudomonas fakonensis (Prokaryotes > Bacteria > other Gammaproteobacteria > Pseudomonas)
The steps and any description are KEGG's general ones. This genome's genes are matched to them by orthology.

Reaction sequence 1
1. Chorismate <=> 4-Hydroxybenzoate. 4-Hydroxybenzoate + Pyruvate <=> Chorismate (R01302, EC 4.1.3.40). Catalysed by chorismate lyase: KSS94_26670.
2. 4-Hydroxybenzoate + all-trans-Polyprenyl diphosphate => 4-Hydroxy-3-polyprenylbenzoate. all-trans-Polyprenyl diphosphate + 4-Hydroxybenzoate <=> 4-Hydroxy-3-polyprenylbenzoate + Diphosphate (R05000, EC 2.5.1.39). Catalysed by 4-hydroxybenzoate polyprenyltransferase: ubiA (KSS94_26675).
3. 4-Hydroxy-3-polyprenylbenzoate => 2-Polyprenylphenol. 2-Polyprenylphenol + CO2 <=> 4-Hydroxy-3-polyprenylbenzoate (R04985, EC 4.1.1.98). Catalysed by 4-hydroxy-3-polyprenylbenzoate decarboxylase: ubiD (KSS94_00865); flavin prenyltransferase: ubiX (KSS94_03115).
4. 2-Polyprenylphenol => 2-Polyprenyl-6-hydroxyphenol. 2-Polyprenylphenol + NADPH + H+ + Oxygen <=> 2-Polyprenyl-6-hydroxyphenol + NADP+ + H2O (R08768, EC 1.14.13.240). Catalysed by 2-polyprenylphenol 6-hydroxylase: KSS94_00940.
5. 2-Polyprenyl-6-hydroxyphenol => 2-Polyprenyl-6-methoxyphenol. 2-Polyprenyl-6-hydroxyphenol + S-Adenosyl-L-methionine <=> 2-Polyprenyl-6-methoxyphenol + S-Adenosyl-L-homocysteine (R08769, EC 2.1.1.222). Catalysed by 2-polyprenyl-6-hydroxyphenyl methylase / 3-demethylubiquinone-9 3-methyltransferase: ubiG (KSS94_07065).
6. 2-Polyprenyl-6-methoxyphenol => 2-Methoxy-6-all-trans-polyprenyl-1,4-benzoquinol. 2-Polyprenyl-6-methoxyphenol + Oxygen <=> 2-Methoxy-6-all-trans-polyprenyl-1,4-benzoquinol + H2O (R12658, EC 1.14.13.-). Catalysed by 2-octaprenyl-6-methoxyphenol hydroxylase: ubiH (KSS94_00930).
7. 2-Methoxy-6-all-trans-polyprenyl-1,4-benzoquinol => 5-Methoxy-2-methyl-3-(all-trans-polyprenyl)benzene-1,4-diol. S-Adenosyl-L-methionine + 2-Methoxy-6-all-trans-polyprenyl-1,4-benzoquinol <=> S-Adenosyl-L-homocysteine + 5-Methoxy-2-methyl-3-(all-trans-polyprenyl)benzene-1,4-diol (R09737, EC 2.1.1.201). Catalysed by demethylmenaquinone methyltransferase / 2-methoxy-6-polyprenyl-1,4-benzoquinol methylase: ubiE (KSS94_24910).
8. 5-Methoxy-2-methyl-3-(all-trans-polyprenyl)benzene-1,4-diol => 3-Demethylubiquinol. 5-Methoxy-2-methyl-3-(all-trans-polyprenyl)benzene-1,4-diol + Reduced acceptor + Oxygen <=> 3-Demethylubiquinol + Acceptor + H2O (R12067, EC 1.14.99.60). Catalysed by 3-demethoxyubiquinol 3-hydroxylase: coq7 (KSS94_02425).
9. 3-Demethylubiquinol => Ubiquinol. S-Adenosyl-L-methionine + 3-Demethylubiquinol <=> S-Adenosyl-L-homocysteine + Ubiquinol (R12657, EC 2.1.1.64). Catalysed by 2-polyprenyl-6-hydroxyphenyl methylase / 3-demethylubiquinone-9 3-methyltransferase: ubiG.

Further reactions
- Demethylmenaquinol => Menaquinol. Demethylmenaquinol + S-Adenosyl-L-methionine <=> Menaquinol + S-Adenosyl-L-homocysteine (R09736, EC 2.1.1.163). Catalysed by demethylmenaquinone methyltransferase / 2-methoxy-6-polyprenyl-1,4-benzoquinol methylase: ubiE.
- Phylloquinone => Phylloquinol. Phylloquinone + NADH + H+ <=> Phylloquinol + NAD+ (R03816, EC 1.6.5.2). Catalysed by NAD(P)H dehydrogenase (quinone): KSS94_11505; NAD(P)H dehydrogenase (quinone): wrbA (KSS94_06385).
- Links 2-Polyprenyl-3-methyl-6-methoxy-1,4-benzoquinone and 2-Polyprenyl-3-methyl-5-hydroxy-6-methoxy-1,4-benzoquinone. 2-Polyprenyl-3-methyl-6-methoxy-1,4-benzoquinone + Reduced acceptor + Oxygen <=> 2-Polyprenyl-3-methyl-5-hydroxy-6-methoxy-1,4-benzoquinone + Acceptor + H2O (R08775, EC 1.14.13.-). Catalysed by 3-demethoxyubiquinol 3-hydroxylase: coq7.
- Menaquinone => Menaquinol. Menaquinone + H+ + NADH <=> Menaquinol + NAD+ (R02964, EC 1.6.5.2). Catalysed by NAD(P)H dehydrogenase (quinone): KSS94_11505; NAD(P)H dehydrogenase (quinone): wrbA.
- 3-(4-Hydroxyphenyl)pyruvate => Homogentisate. 3-(4-Hydroxyphenyl)pyruvate + Oxygen <=> Homogentisate + CO2 (R02521, EC 1.13.11.27). Catalysed by 4-hydroxyphenylpyruvate dioxygenase: hppD (KSS94_14180).
- 4-Hydroxybenzoyl-CoA => 4-Hydroxybenzoate. 4-Hydroxybenzoyl-CoA + H2O <=> 4-Hydroxybenzoate + CoA (R01301, EC 3.1.2.23). Catalysed by 4-hydroxybenzoyl-CoA thioesterase: ybgC (KSS94_20485).
- 2-Polyprenyl-6-methoxyphenol + Oxygen <=> 2-Polyprenyl-6-methoxy-1,4-benzoquinone + H2O (R08773, EC 1.14.13.-). Catalysed by 2-octaprenyl-6-methoxyphenol hydroxylase: ubiH.
- 2-Polyprenyl-6-methoxy-1,4-benzoquinone + S-Adenosyl-L-methionine <=> 2-Polyprenyl-3-methyl-6-methoxy-1,4-benzoquinone + S-Adenosyl-L-homocysteine (R08774). Catalysed by demethylmenaquinone methyltransferase / 2-methoxy-6-polyprenyl-1,4-benzoquinol methylase: ubiE.

The pathway described above: Ubiquinone and other terpenoid-quinone biosynthesis - Pseudomonas fakonensis
KEGG pathway pfak00130
Class: Metabolism > Metabolism of cofactors and vitamins

Ubiquinone (UQ), also called coenzyme Q, and plastoquinone (PQ) are electron carriers in oxidative phosphorylation and photosynthesis, respectively. The quinoid nucleus of ubiquinone is derived from the shikimate pathway; 4-hydroxybenzoate is directly formed from chorismate in bacteria, while it can be formed from either chorismate or tyrosine in yeast. The following biosynthesis of terpenoid moiety involves reactions of prenylation, decarboxylation, and three hydroxylations alternating with three methylations. The order of these reactions are somewhat different between bacteria and yeast. Phylloquinone (vitamin K1), menaquinone (vitamin K2), and tocopherol (vitamin E) are fat-soluble vitamins. Phylloquinone is a compound present in all photosynthetic plants serving as a cofactor for photosystem I-mediated electron transport. Menaquinone is an obligatory component of the electron-transfer pathway in bacteria.

Modules complete in this genome
- Ubiquinone biosynthesis, prokaryotes, chorismate (+ polyprenyl-PP) => ubiquinol (M00117)
